A KEGG organism pathway
Organism: Pseudomonas tensinigenes (Prokaryotes > Bacteria > other Gammaproteobacteria > Pseudomonas)
Projected from a reference pathway through KEGG orthologs, so not all of it need apply to this organism.

Reactions
- Chloroacetic acid => Glycolate. Chloroacetic acid + H2O <=> Glycolate + Hydrochloric acid (R05287, EC 3.8.1.2, 3.8.1.3). Catalysed by 2-haloacid dehalogenase: HU718_017750, HU718_020385; haloacetate dehalogenase: HU718_021030.
- 4-Chlorocatechol => 3-Chloro-cis,cis-muconate. 4-Chlorocatechol + Oxygen <=> 3-Chloro-cis,cis-muconate (R04258, EC 1.13.11.1). Catalysed by catechol 1,2-dioxygenase: catA (HU718_017505).
- 3-Chloro-cis,cis-muconate => Protoanemonin. 3-Chloro-cis,cis-muconate <=> Protoanemonin + Hydrochloric acid + CO2 (R05390, EC 5.5.1.1). Catalysed by muconate cycloisomerase: HU718_017515.
- Tetrachlorocatechol => Tetrachloro-cis,cis-muconate. Tetrachlorocatechol + Oxygen <=> Tetrachloro-cis,cis-muconate (R09134, EC 1.13.11.1). Catalysed by catechol 1,2-dioxygenase: catA.

The pathway described above: Chlorocyclohexane and chlorobenzene degradation - Pseudomonas tensinigenes
KEGG pathway ptz00361
Class: Metabolism > Xenobiotics biodegradation and metabolism
